Pathway: Inositol phosphate metabolism - Curtobacterium aetherium
KEGG pathway cuf00562
Organism: Curtobacterium aetherium (Prokaryotes > Bacteria > Actinomycetota > Curtobacterium)
Projected from a reference pathway through KEGG orthologs, so not all of it need apply to this organism.
Only part of this genome's gene assignments is listed here.
Class: Metabolism > Carbohydrate metabolism

## Reactions
  Glycerone phosphate => D-Glyceraldehyde 3-phosphate. D-Glyceraldehyde 3-phosphate <=> Glycerone phosphate (R01015, EC 5.3.1.1). Catalysed by triosephosphate isomerase (TIM): tpiA (KM842_04785).
